MapMan bin: Protein modification > glycosylation > N-linked glycosylation > complex N-glycan maturation > N-acetylglucosamine transferase (GnT-I)
Species: Spirodela polyrhiza
Database: MapMan bin assignment (MapMan store resource 545)
Identifier: 18.1.1.6.5
Parent bin: Protein modification > glycosylation > N-linked glycosylation > complex N-glycan maturation

Genes assigned to this bin (1):
- spipo17g0033400
